RNA biosynthesis > DNA-dependent RNA polymerase (Pol) complexes > Pol I catalytic components
Ceratophyllum demersum, MapMan bin assignment (PLAZA 5.0)

Identifier: 15.1.1
Parent bin: RNA biosynthesis > DNA-dependent RNA polymerase (Pol) complexes
Child terms with annotated genes: RNA biosynthesis > DNA-dependent RNA polymerase (Pol) complexes > Pol I catalytic components > subunit 1 (1); RNA biosynthesis > DNA-dependent RNA polymerase (Pol) complexes > Pol I catalytic components > subunit 2 (1)

RNA biosynthesis > DNA-dependent RNA polymerase (Pol) complexes > Pol I catalytic components > subunit 1 (1):
CDE04G1016

RNA biosynthesis > DNA-dependent RNA polymerase (Pol) complexes > Pol I catalytic components > subunit 2 (1):
CDE04G0978
